Dimethylallyl diphosphate biosynthesis in Bacillus methanolicus PB1

Class: Isoprenoid biosynthesis. Proteins placed by automatic annotation (unreviewed entries).

Sub-pathway: dimethylallyl diphosphate from (2E)-4-hydroxy-3-methylbutenyl diphosphate
Step 1 of 1: 4-hydroxy-3-methylbut-2-enyl diphosphate reductase (EC 1.17.7.4). Genes: ispH (PB1_15109, I3DXC7)
  dimethylallyl diphosphate + 2 oxidized [2Fe-2S]-[ferredoxin] + H2O = (2E)-4-hydroxy-3-methylbut-2-enyl diphosphate + 2 reduced [2Fe-2S]-[ferredoxin] + 2 H(+) [RHEA:24825]
  isopentenyl diphosphate + 2 oxidized [2Fe-2S]-[ferredoxin] + H2O = (2E)-4-hydroxy-3-methylbut-2-enyl diphosphate + 2 reduced [2Fe-2S]-[ferredoxin] + 2 H(+) [RHEA:24488]
